# 18 > 4 > 4 > 1 > 3

Organism: Solanum tuberosum
Source: MapMan bin assignment (Mercator4 v7, UniTato)

Genes assigned to this bin (2):
- Soltu.DM.01G009280
- Soltu.DM.03G024700

Identifier: 18.4.4.1.3
Parent bin: Protein modification > phosphorylation > CAMK protein kinase activities > SnRK1 SNF1-related protein kinase complex
